RNA processing > pre-mRNA splicing > U1/U2/U4/U5-associated Sm accessory ribonucleoprotein complex > component Sm-D3
Carpinus fangiana, MapMan bin assignment (PLAZA 5.0)

Identifier: 16.2.2.4
Parent bin: RNA processing > pre-mRNA splicing > U1/U2/U4/U5-associated Sm accessory ribonucleoprotein complex

Genes assigned to this bin (1):
- Cfa014085
